Organism: Gallus gallus

Ligands in cell-cell communication lists:
- SST1: listed by ConnectomeDB2025; inferred from the human pair; PMID 1337145, 7988476, 8097479
- SST7: listed by ConnectomeDB2025; inferred from the human pair; PMID 9125122, 9650799

Receptor: SSTR3